Organism: Pseudoxanthomonas broegbernensis. Proteins placed by automatic annotation (unreviewed entries).

Sub-pathway: KDO(2)-lipid A from CMP-3-deoxy-D-manno-octulosonate and lipid IV(A)
Step 3 of 4: Kdo2-lipid IVA acyltransferase (EC 2.3.1.241). Genes: lpxL (B1992_04535, A0A7V8K7S8)
  an alpha-Kdo-(2->4)-alpha-Kdo-(2->6)-lipid IVA + a fatty acyl-[ACP] = an alpha-Kdo-(2->4)-alpha-Kdo-(2->6)-(acyl)-lipid IVA + holo-[ACP] [RHEA:69396]

Not placed at a step:
Other members. Genes: acpP (B1992_02300, A0A7V8GP84)

Pathway: KDO(2)-lipid A biosynthesis (glycolipid biosynthesis) in Pseudoxanthomonas broegbernensis.
